One subsystem of 293424.15 (emmamglass/bacterialvaginosis_interactions), a genome-scale metabolic model of uncultured Gardnerella sp.: 14 reactions and 18 genes.
The model file names no subsystems; reactions are grouped by the subsystem or pathway that their identifiers have in BiGG, VMH, KEGG or MetaCyc, so a group may be only a fragment of its pathway.
The model names genes by KEGG entries, such as dsd:GD606_04755. These are probably homologs, not this organism's own genes.

- 3-Phosphoglycerate + ATP <=> ADP + 1,3-Bisphospho-D-glycerate in the cytosol. 3-PGK (EC 2.7.2.3), encoded by dsd:GD606_04755 or gvg:HMPREF0421_20767.
- Glyceraldehyde3-phosphate + NAD + Phosphate <=> 1,3-Bisphospho-D-glycerate + NADH + H+ in the cytosol. 3-phosphoglyceraldehyde dehydrogenase (EC 1.2.1.12, 1.2.1.59), encoded by gva:HMPREF0424_0471.
- 3-Phosphoglycerate <=> 2-Phospho-D-glycerate in the cytosol. 2-Phospho-D-glycerate 2,3-phosphomutase (EC 5.4.2.1, 5.4.2.11, 5.4.2.12), encoded by bcho:BcFMB_06125 or pdo:PSDT_1143 or bni:BANAN_02325 or mib:UY43_C0001G0586 or bths:CNY62_11350.
- Glucose-1-phosphate <=> D-glucose-6-phosphate in the cytosol. Phosphoglucomutase (EC 5.4.2.2, 5.4.2.5), encoded by salx:SALLE_v1c03860 or gvg:HMPREF0421_20388.
- D-glucose-6-phosphate <=> beta-D-Glucose 6-phosphate in the cytosol. Glucose-6-Phosphate Isomerase (EC 5.1.3.15, 5.3.1.9), encoded by gva:HMPREF0424_0343.
- beta-D-Glucose 6-phosphate <=> D-fructose-6-phosphate in the cytosol. Glucose-6-Phosphate Isomerase (EC 5.3.1.9), encoded by gva:HMPREF0424_0343.
- ATP + beta-D-Glucose <=> ADP + H+ + beta-D-Glucose 6-phosphate in the cytosol. Glucokinase (EC 2.7.1.1, 2.7.1.2), encoded by gvh:HMPREF9231_0053.
- 1,6-di-O-phosphonato-beta-D-fructofuranose <=> Glycerone-phosphate + Glyceraldehyde3-phosphate in the cytosol. 1,6-Diphosphofructose aldolase (EC 4.1.2.13), encoded by gva:HMPREF0424_0114.
- Glyceraldehyde3-phosphate <=> Glycerone-phosphate in the cytosol. Triosephosphate Isomerase (EC 5.3.1.1), encoded by mif:Metin_1270 or gva:HMPREF0424_0907.
- Pyruvate + TPP + H+ => CO2 + 2-Hydroxyethyl-ThPP in the cytosol. pyruvate dehydrogenase E1 component alpha subunit (EC 1.2.4.1, 2.2.1.6, 4.1.1.1), encoded by gva:HMPREF0424_1043.
- H2O + Glucose-1-phosphate => Phosphate + ALPHA-D-GLUCOSE in the cytosol. Alpha-D-Glucose-1-Phosphate Phosphohydrolase (EC 3.1.3.10), encoded by gvh:HMPREF9231_1023.
- ATP + ALPHA-D-GLUCOSE <=> ADP + H+ + 6-O-phosphonato-alpha-D-glucopyranose in the cytosol. ATP:alpha-D-glucose 6-phosphotransferase (EC 2.7.1.1, 2.7.1.2), encoded by gvh:HMPREF9231_0053.
- 6-O-phosphonato-alpha-D-glucopyranose <=> 6-O-phosphonato-beta-D-fructofuranose in the cytosol. RXN-6182 (EC 5.3.1.9), encoded by gva:HMPREF0424_0343.
- Ethanol + NAD <=> NADH + H+ + Acetaldehyde in the cytosol. ALCOHOL-DEHYDROG-RXN (EC 1.1.1.1, 1.1.1.71), encoded by gva:HMPREF0424_0254.

Subsystem: Glycolysis / Gluconeogenesis